# 14 > 3 > 3 > 5 > 1

Organism: Solanum tuberosum
Source: MapMan bin assignment (Mercator4 v7, UniTato)

14 > 3 > 3 > 5 > 1 > 1 (1):
- Soltu.DM.06G000620

14 > 3 > 3 > 5 > 1 > 2 (5):
- Soltu.DM.04G021900
- Soltu.DM.04G021910
- Sotub04g021960
- Soltu.DM.04G022130
- Sotub04g022060

14 > 3 > 3 > 5 > 1 > 3 (2):
- Soltu.DM.08G028090
- Soltu.DM.10G013250

14 > 3 > 3 > 5 > 1 > 4 (1):
Soltu.DM.10G001050

14 > 3 > 3 > 5 > 1 > 5 (1):
- Soltu.DM.02G017840

14 > 3 > 3 > 5 > 1 > 6 (1):
Soltu.DM.06G026580

14 > 3 > 3 > 5 > 1 > 7 (2):
- LOC102604697 (uncharacterized LOC102604697)
- Soltu.DM.08G026110

Identifier: 14.3.3.5.1
Parent bin: 14 > 3 > 3 > 5
Child terms with annotated genes: 14 > 3 > 3 > 5 > 1 > 1 (1); 14 > 3 > 3 > 5 > 1 > 2 (5); 14 > 3 > 3 > 5 > 1 > 3 (2); 14 > 3 > 3 > 5 > 1 > 4 (1); 14 > 3 > 3 > 5 > 1 > 5 (1); 14 > 3 > 3 > 5 > 1 > 6 (1); 14 > 3 > 3 > 5 > 1 > 7 (2)
